A KEGG organism pathway
Organism: Xanthomonas citri subsp. citri 306 (Prokaryotes > Bacteria > other Gammaproteobacteria > Xanthomonas)
Derived from the reference map by orthology, which does not show that the pathway is active here.

Genes:
  J151_04188: arginase [K01476; EC 3.5.3.1]
  J151_02633: Rieske Fe-S protein [K00411; EC 7.1.1.8]

The pathway described above: Efferocytosis - Xanthomonas citri subsp. citri 306
KEGG pathway xct04148
Class: Cellular Processes > Transport and catabolism
